L-lysine biosynthesis via DAP pathway in Maribrevibacterium harenarium

Class: Amino-acid biosynthesis. Proteins placed by automatic annotation (unreviewed entries).

Sub-pathway: (S)-tetrahydrodipicolinate from L-aspartate
Step 1 of 4: aspartate kinase (EC 2.7.2.4). Genes: FJM67_16045 (A0A501WDP6)
  L-aspartate + ATP = 4-phospho-L-aspartate + ADP [RHEA:23776]
Step 2 of 4: aspartate-semialdehyde dehydrogenase (EC 1.2.1.11). Genes: asd (FJM67_01205, A0A501X5H7)
  L-aspartate 4-semialdehyde + phosphate + NADP(+) = 4-phospho-L-aspartate + NADPH + H(+) [RHEA:24284]
Step 3 of 4: 4-hydroxy-tetrahydrodipicolinate synthase (EC 4.3.3.7). Genes: dapA (FJM67_11775, A0A501WR54), dapA (FJM67_04690, A0A501X259), dapA (FJM67_00085, A0A501X4T9)
  L-aspartate 4-semialdehyde + pyruvate = (2S,4S)-4-hydroxy-2,3,4,5-tetrahydrodipicolinate + H2O + H(+) [RHEA:34171]
Step 4 of 4: 4-hydroxy-tetrahydrodipicolinate reductase (EC 1.17.1.8). Genes: dapB (FJM67_10560, A0A501WN55)
  (S)-2,3,4,5-tetrahydrodipicolinate + NAD(+) + H2O = (2S,4S)-4-hydroxy-2,3,4,5-tetrahydrodipicolinate + NADH + H(+) [RHEA:35323]
  (S)-2,3,4,5-tetrahydrodipicolinate + NADP(+) + H2O = (2S,4S)-4-hydroxy-2,3,4,5-tetrahydrodipicolinate + NADPH + H(+) [RHEA:35331]

Sub-pathway: LL-2,6-diaminopimelate from (S)-tetrahydrodipicolinate (succinylase route)
Step 1 of 3: 2,3,4,5-tetrahydropyridine-2,6-dicarboxylate N-succinyltransferase (EC 2.3.1.117). Genes: dapD (FJM67_07415, A0A501WX58)
  (S)-2,3,4,5-tetrahydrodipicolinate + succinyl-CoA + H2O = (S)-2-succinylamino-6-oxoheptanedioate + CoA [RHEA:17325]
Step 3 of 3: succinyl-diaminopimelate desuccinylase (EC 3.5.1.18). Genes: dapE (FJM67_07430, A0A501WTV7)
  N-succinyl-(2S,6S)-2,6-diaminopimelate + H2O = (2S,6S)-2,6-diaminopimelate + succinate [RHEA:22608]

Sub-pathway: DL-2,6-diaminopimelate from LL-2,6-diaminopimelate
Step 1 of 1: diaminopimelate epimerase (EC 5.1.1.7). Genes: dapF (FJM67_03935, A0A501X2R9)
  (2S,6S)-2,6-diaminopimelate = meso-2,6-diaminopimelate [RHEA:15393]

Sub-pathway: L-lysine from DL-2,6-diaminopimelate
Step 1 of 1: diaminopimelate decarboxylase (EC 4.1.1.20). Genes: lysA (FJM67_03930, A0A501X2U5)
  meso-2,6-diaminopimelate + H(+) = L-lysine + CO2 [RHEA:15101]
